AGORA2 Bacteroides intestinalis 341 DSM 17393: Transport, periplasmatic (part 2 of 5)
Organism: Bacteroides intestinalis 341 DSM 17393
849 reactions.

reaction | equation | compartment | EC | gene rule | PMID
AM5_GLCt2pp: Glucuronate transport in via proton symport N-(4-Hydroxyphenyl)Propanamide Glucuronide (AM5 Glucuronide), periplasmatic | N-(4-Hydroxyphenyl)Propanamide Glucuronide (AM5 Glucuronide) [periplasm] + proton [periplasm] => N-(4-Hydroxyphenyl)Propanamide Glucuronide (AM5 Glucuronide) [cytosol] + proton [cytosol] | several | - | - | -
AM5tepp: beta-glucuronidase reaction product export N-(4-Hydroxyphenyl)Propanamide (AM5), periplasmatic | N-(4-Hydroxyphenyl)Propanamide (AM5) [cytosol] => N-(4-Hydroxyphenyl)Propanamide (AM5) [periplasm] | several | - | - | -
AM5tex: N-(4-Hydroxyphenyl)Propanamide (AM5) diffusion extracellular to periplasm | N-(4-Hydroxyphenyl)Propanamide (AM5) [extracellular space] <=> N-(4-Hydroxyphenyl)Propanamide (AM5) [periplasm] | several | - | - | -
AM6_GLCtex: Desmethylnoralfentanil Glucuronide (AM6 Glucuronide) diffusion extracellular to periplasm | Desmethylnoralfentanil Glucuronide (AM6 Glucuronide) [extracellular space] <=> Desmethylnoralfentanil Glucuronide (AM6 Glucuronide) [periplasm] | several | - | - | -
AM6_GLCt2pp: Glucuronate transport in via proton symport Desmethylnoralfentanil Glucuronide (AM6 Glucuronide), periplasmatic | Desmethylnoralfentanil Glucuronide (AM6 Glucuronide) [periplasm] + proton [periplasm] => Desmethylnoralfentanil Glucuronide (AM6 Glucuronide) [cytosol] + proton [cytosol] | several | - | - | -
AM6tepp: beta-glucuronidase reaction product export Desmethylnoralfentanil (AM6), periplasmatic | Desmethylnoralfentanil (AM6) [cytosol] => Desmethylnoralfentanil (AM6) [periplasm] | several | - | - | -
AM6tex: Desmethylnoralfentanil (AM6) diffusion extracellular to periplasm | Desmethylnoralfentanil (AM6) [extracellular space] <=> Desmethylnoralfentanil (AM6) [periplasm] | several | - | - | -
AMIO_C_GLCtex: Carboxylamiodarone Glucuronide (M19) diffusion extracellular to periplasm | Carboxylamiodarone Glucuronide (M19) [extracellular space] <=> Carboxylamiodarone Glucuronide (M19) [periplasm] | several | - | - | -
AMIO_C_GLCt2pp: Glucuronate transport in via proton symport Carboxylamiodarone Glucuronide (M19), periplasmatic | Carboxylamiodarone Glucuronide (M19) [periplasm] + proton [periplasm] => Carboxylamiodarone Glucuronide (M19) [cytosol] + proton [cytosol] | several | - | - | -
AMIO_Ctepp: beta-glucuronidase reaction product export Carboxylamiodarone (M12), periplasmatic | Carboxylamiodarone (M12) [cytosol] => Carboxylamiodarone (M12) [periplasm] | several | - | - | -
AMIO_Ctex: Carboxylamiodarone (M12) diffusion extracellular to periplasm | Carboxylamiodarone (M12) [extracellular space] <=> Carboxylamiodarone (M12) [periplasm] | several | - | - | -
AMIO_GLCtex: Amiodarone Glucuronide (M16) diffusion extracellular to periplasm | Amiodarone Glucuronide (M16) [extracellular space] <=> Amiodarone Glucuronide (M16) [periplasm] | several | - | - | -
AMIO_GLCt2pp: Glucuronate transport in via proton symport Amiodarone Glucuronide (M16), periplasmatic | Amiodarone Glucuronide (M16) [periplasm] + proton [periplasm] => Amiodarone Glucuronide (M16) [cytosol] + proton [cytosol] | several | - | - | -
AMIOtepp: beta-glucuronidase reaction product export Amiodarone, periplasmatic | Amiodarone [cytosol] => Amiodarone [periplasm] | several | - | - | -
AMIOtex: Amiodarone diffusion extracellular to periplasm | Amiodarone [extracellular space] <=> Amiodarone [periplasm] | several | - | - | -
AMNTD_M6_GLCtex: Amantadine M6 Glucuronide diffusion extracellular to periplasm | Amantadine M6 Glucuronide [extracellular space] <=> Amantadine M6 Glucuronide [periplasm] | several | - | - | -
AMNTD_M6_GLCt2pp: Glucuronate transport in via proton symport Amantadine M6 Glucuronide, periplasmatic | Amantadine M6 Glucuronide [periplasm] + proton [periplasm] => Amantadine M6 Glucuronide [cytosol] + proton [cytosol] | several | - | - | -
AMNTD_M6tepp: beta-glucuronidase reaction product export Oxidation Product Of M3 M6, periplasmatic | Oxidation Product Of M3 M6 [cytosol] => Oxidation Product Of M3 M6 [periplasm] | several | - | - | -
AMNTD_M6tex: Oxidation Product Of M3 M6 diffusion extracellular to periplasm | Oxidation Product Of M3 M6 [extracellular space] <=> Oxidation Product Of M3 M6 [periplasm] | several | - | - | -
AMN_B_GLY_GLCtex: 4-Aminobenzoylglycine Glucuronide diffusion extracellular to periplasm | 4-Aminobenzoylglycine Glucuronide [extracellular space] <=> 4-Aminobenzoylglycine Glucuronide [periplasm] | several | - | - | -
AMN_B_GLY_GLCt2pp: Glucuronate transport in via proton symport 4-Aminobenzoylglycine Glucuronide, periplasmatic | 4-Aminobenzoylglycine Glucuronide [periplasm] + proton [periplasm] => 4-Aminobenzoylglycine Glucuronide [cytosol] + proton [cytosol] | several | - | - | -
AMN_B_GLYtepp: beta-glucuronidase reaction product export 4-Aminobenzoylglycine, periplasmatic | 4-Aminobenzoylglycine [cytosol] => 4-Aminobenzoylglycine [periplasm] | several | - | - | -
AMN_B_GLYtex: 4-Aminobenzoylglycine diffusion extracellular to periplasm | 4-Aminobenzoylglycine [extracellular space] <=> 4-Aminobenzoylglycine [periplasm] | several | - | - | -
ARABINOXYLtex: Arabinoxylan, 30 xyl_D, 18 arab_L, 3 gal, 3 glc_D diffusion extracellular to periplasm | Arabinoxylan [extracellular space] <=> Arabinoxylan [periplasm] | several | - | - | -
ARABTTRtex: Arabinotriose diffusion extracellular to periplasm | Arabinotriose [extracellular space] <=> Arabinotriose [periplasm] | several | - | - | -
ARAB_Ltex: L-arabinose diffusion extracellular to periplasm | L-arabinose [extracellular space] <=> L-arabinose [periplasm] | several | - | - | -
ARBabcpp: L-arabinose transport via ABC system, periplasmatic | L-arabinose [periplasm] + ATP [cytosol] + Water [cytosol] => ADP [cytosol] + L-arabinose [cytosol] + proton [cytosol] + hydrogenphosphate [cytosol] | several | 3.6.3.17 | - | -
ATVACIDtepp: beta-glucuronidase reaction product export atorvastatin-acid, periplasmatic | atorvastatin-acid [cytosol] => atorvastatin-acid [periplasm] | several | - | - | -
ATVACIDtex: atorvastatin-acid diffusion extracellular to periplasm | atorvastatin-acid [extracellular space] <=> atorvastatin-acid [periplasm] | several | - | - | -
ATVACYLGLUCtex: atorvastatin-acyl-glucuronide / G2 diffusion extracellular to periplasm | atorvastatin-acyl-glucuronide / G2 [extracellular space] <=> atorvastatin-acyl-glucuronide / G2 [periplasm] | several | - | - | -
ATVACYLGLUCt2pp: Glucuronate transport in via proton symport atorvastatin-acyl-glucuronide / G2, periplasmatic | atorvastatin-acyl-glucuronide / G2 [periplasm] + proton [periplasm] => atorvastatin-acyl-glucuronide / G2 [cytosol] + proton [cytosol] | several | - | - | -
ATVETHGLUCtex: atorvastatin-ether-glucuronide -G1 diffusion extracellular to periplasm | atorvastatin-ether-glucuronide -G1 [extracellular space] <=> atorvastatin-ether-glucuronide -G1 [periplasm] | several | - | - | -
ATVETHGLUCt2pp: Glucuronate transport in via proton symport atorvastatin-ether-glucuronide -G1, periplasmatic | atorvastatin-ether-glucuronide -G1 [periplasm] + proton [periplasm] => atorvastatin-ether-glucuronide -G1 [cytosol] + proton [cytosol] | several | - | - | -
ATVLACGLUCtex: atorvastatin-lactone-ether-glucuronide / G3 diffusion extracellular to periplasm | atorvastatin-lactone-ether-glucuronide / G3 [extracellular space] <=> atorvastatin-lactone-ether-glucuronide / G3 [periplasm] | several | - | - | -
ATVLACGLUCt2pp: Glucuronate transport in via proton symport atorvastatin-lactone-ether-glucuronide / G3, periplasmatic | atorvastatin-lactone-ether-glucuronide / G3 [periplasm] + proton [periplasm] => atorvastatin-lactone-ether-glucuronide / G3 [cytosol] + proton [cytosol] | several | - | - | -
ATVLACtepp: beta-glucuronidase reaction product export atorvastatin-lactone, periplasmatic | atorvastatin-lactone [cytosol] => atorvastatin-lactone [periplasm] | several | - | - | -
ATVLACtex: atorvastatin-lactone diffusion extracellular to periplasm | atorvastatin-lactone [extracellular space] <=> atorvastatin-lactone [periplasm] | several | - | - | -
BHPM_GLCtex: Bis-(P-Hydroxy-Phenyl)-Pyridyl-2-Methane Glucuronide diffusion extracellular to periplasm | Bis-(P-Hydroxy-Phenyl)-Pyridyl-2-Methane Glucuronide [extracellular space] <=> Bis-(P-Hydroxy-Phenyl)-Pyridyl-2-Methane Glucuronide [periplasm] | several | - | - | -
BHPM_GLCt2pp: Glucuronate transport in via proton symport Bis-(P-Hydroxy-Phenyl)-Pyridyl-2-Methane Glucuronide, periplasmatic | Bis-(P-Hydroxy-Phenyl)-Pyridyl-2-Methane Glucuronide [periplasm] + proton [periplasm] => Bis-(P-Hydroxy-Phenyl)-Pyridyl-2-Methane Glucuronide [cytosol] + proton [cytosol] | several | - | - | -
BHPMtepp: beta-glucuronidase reaction product export (Bis-(P-Hydroxyphenyl)-Pyridyl-2-Methane, periplasmatic | (Bis-(P-Hydroxyphenyl)-Pyridyl-2-Methane [cytosol] => (Bis-(P-Hydroxyphenyl)-Pyridyl-2-Methane [periplasm] | several | - | - | -
BHPMtex: (Bis-(P-Hydroxyphenyl)-Pyridyl-2-Methane diffusion extracellular to periplasm | (Bis-(P-Hydroxyphenyl)-Pyridyl-2-Methane [extracellular space] <=> (Bis-(P-Hydroxyphenyl)-Pyridyl-2-Methane [periplasm] | several | - | - | -
BILR_355tepp: beta-glucuronidase reaction product export BILR 355, periplasmatic | BILR 355 [cytosol] => BILR 355 [periplasm] | several | - | - | -
BILR_355tex: BILR 355 diffusion extracellular to periplasm | BILR 355 [extracellular space] <=> BILR 355 [periplasm] | several | - | - | -
BILR_M10tex: BILR M10 diffusion extracellular to periplasm | BILR M10 [extracellular space] <=> BILR M10 [periplasm] | several | - | - | -
BILR_M10t2pp: Glucuronate transport in via proton symport BILR M10, periplasmatic | BILR M10 [periplasm] + proton [periplasm] => BILR M10 [cytosol] + proton [cytosol] | several | - | - | -
BILR_M12tex: BILR M12 diffusion extracellular to periplasm | BILR M12 [extracellular space] <=> BILR M12 [periplasm] | several | - | - | -
BILR_M12t2pp: Glucuronate transport in via proton symport BILR M12, periplasmatic | BILR M12 [periplasm] + proton [periplasm] => BILR M12 [cytosol] + proton [cytosol] | several | - | - | -
BILR_M14tepp: beta-glucuronidase reaction product export BILR M14, periplasmatic | BILR M14 [cytosol] => BILR M14 [periplasm] | several | - | - | -
BILR_M14tex: BILR M14 diffusion extracellular to periplasm | BILR M14 [extracellular space] <=> BILR M14 [periplasm] | several | - | - | -
BILR_M15tex: BILR M15 diffusion extracellular to periplasm | BILR M15 [extracellular space] <=> BILR M15 [periplasm] | several | - | - | -
BILR_M15t2pp: Glucuronate transport in via proton symport BILR M15, periplasmatic | BILR M15 [periplasm] + proton [periplasm] => BILR M15 [cytosol] + proton [cytosol] | several | - | - | -
BILR_M16tex: BILR M16 diffusion extracellular to periplasm | BILR M16 [extracellular space] <=> BILR M16 [periplasm] | several | - | - | -
BILR_M16t2pp: Glucuronate transport in via proton symport BILR M16, periplasmatic | BILR M16 [periplasm] + proton [periplasm] => BILR M16 [cytosol] + proton [cytosol] | several | - | - | -
BILR_M7tepp: beta-glucuronidase reaction product export BILR M7, periplasmatic | BILR M7 [cytosol] => BILR M7 [periplasm] | several | - | - | -
BILR_M7tex: BILR M7 diffusion extracellular to periplasm | BILR M7 [extracellular space] <=> BILR M7 [periplasm] | several | - | - | -
BRVtex: Brivudine diffusion extracellular to periplasm | Brivudine [extracellular space] <=> Brivudine [periplasm] | several | - | - | -
BRVt2pp: Brivudine transport in via proton symport, periplasmatic | Brivudine [periplasm] + proton [periplasm] => Brivudine [cytosol] + proton [cytosol] | several | - | - | -
BSN_GLCtex: Bosentan Glucuronide diffusion extracellular to periplasm | Bosentan Glucuronide [extracellular space] <=> Bosentan Glucuronide [periplasm] | several | - | - | -
BSN_GLCt2pp: Glucuronate transport in via proton symport Bosentan Glucuronide, periplasmatic | Bosentan Glucuronide [periplasm] + proton [periplasm] => Bosentan Glucuronide [cytosol] + proton [cytosol] | several | - | - | -
BSNtepp: beta-glucuronidase reaction product export Bosentan, periplasmatic | Bosentan [cytosol] => Bosentan [periplasm] | several | - | - | -
BSNtex: Bosentan diffusion extracellular to periplasm | Bosentan [extracellular space] <=> Bosentan [periplasm] | several | - | - | -
BVUtepp: (E)-5-(2-Bromovinyl)Uracil export, periplasmatic | (E)-5-(2-Bromovinyl)Uracil [cytosol] => (E)-5-(2-Bromovinyl)Uracil [periplasm] | several | - | - | -
BVUtex: (E)-5-(2-Bromovinyl)Uracil diffusion extracellular to periplasm | (E)-5-(2-Bromovinyl)Uracil [extracellular space] <=> (E)-5-(2-Bromovinyl)Uracil [periplasm] | several | - | - | -
BZ_GLCtex: Benzoic Acid Glucuronide diffusion extracellular to periplasm | Benzoic Acid Glucuronide [extracellular space] <=> Benzoic Acid Glucuronide [periplasm] | several | - | - | -
BZ_GLCt2pp: Glucuronate transport in via proton symport Benzoic Acid Glucuronide, periplasmatic | Benzoic Acid Glucuronide [periplasm] + proton [periplasm] => Benzoic Acid Glucuronide [cytosol] + proton [cytosol] | several | - | - | -
BZtepp: beta-glucuronidase reaction product export Benzoate, periplasmatic | benzoate [cytosol] => benzoate [periplasm] | several | - | - | -
BZtex: benzoate diffusion extracellular to periplasm | benzoate [extracellular space] <=> benzoate [periplasm] | several | - | - | -
C02528tex: chenodeoxycholate diffusion extracellular to periplasm | chenodeoxycholate [extracellular space] <=> chenodeoxycholate [periplasm] | several | - | - | -
CA2tex: calcium(2+) diffusion extracellular to periplasm | calcium(2+) [extracellular space] <=> calcium(2+) [periplasm] | several | 3.6.3.8 | - | -
CA2abcpp: calcium transport via ABC system, periplasmatic | ATP [cytosol] + calcium(2+) [periplasm] + Water [cytosol] => ADP [cytosol] + calcium(2+) [cytosol] + proton [cytosol] + hydrogenphosphate [cytosol] | several | 3.6.3, 3.6.3.8 | - | -
CARIBUPGLU_Stex: S-carboxy ibuprofen glucuronide diffusion extracellular to periplasm | S-carboxy ibuprofen glucuronide [extracellular space] <=> S-carboxy ibuprofen glucuronide [periplasm] | several | - | - | -
CARIBUPGLU_St2pp: Glucuronate transport in via proton symport (in),S-carboxy ibuprofen glucuronide, periplasmatic | S-carboxy ibuprofen glucuronide [periplasm] + proton [periplasm] => S-carboxy ibuprofen glucuronide [cytosol] + proton [cytosol] | several | - | - | -
CARIBUP_Stepp: beta-glucuronidase reaction product export,S-carboxy ibuprofen, periplasmatic | S-carboxy ibuprofen [cytosol] => S-carboxy ibuprofen [periplasm] | several | - | - | -
CARIBUP_Stex: S-carboxy ibuprofen diffusion extracellular to periplasm | S-carboxy ibuprofen [extracellular space] <=> S-carboxy ibuprofen [periplasm] | several | - | - | -
CBL1tex: Cob(I)alamin diffusion extracellular to periplasm | Cob(I)alamin [extracellular space] <=> Cob(I)alamin [periplasm] | several | - | - | -
CBL1abcpp: Cob(1)alamin transport via ABC system, periplasmatic | ATP [cytosol] + Cob(I)alamin [periplasm] + Water [cytosol] => ADP [cytosol] + Cob(I)alamin [cytosol] + proton [cytosol] + hydrogenphosphate [cytosol] | several | 3.6.3.33 | - | -
CBL2tex: Cob(II)alamin diffusion extracellular to periplasm | Cob(II)alamin [extracellular space] <=> Cob(II)alamin [periplasm] | several | - | - | -
CBL2abcpp: Cob(II)alamin transport via ABC system, periplasmatic | ATP [cytosol] + Cob(II)alamin [periplasm] + Water [cytosol] => ADP [cytosol] + Cob(II)alamin [cytosol] + proton [cytosol] + hydrogenphosphate [cytosol] | several | - | - | -
CBZ_GLCtex: Carbamazepine Glucuronide diffusion extracellular to periplasm | Carbamazepine Glucuronide [extracellular space] <=> Carbamazepine Glucuronide [periplasm] | several | - | - | -
CBZ_GLCt2pp: Glucuronate transport in via proton symport Carbamazepine Glucuronide, periplasmatic | Carbamazepine Glucuronide [periplasm] + proton [periplasm] => Carbamazepine Glucuronide [cytosol] + proton [cytosol] | several | - | - | -
CBZtepp: beta-glucuronidase reaction product export Carbamazepine, periplasmatic | Carbamazepine [cytosol] => Carbamazepine [periplasm] | several | - | - | -
CBZtex: Carbamazepine diffusion extracellular to periplasm | Carbamazepine [extracellular space] <=> Carbamazepine [periplasm] | several | - | - | -
CD2abc1pp: cadmium transport out via ABC system, periplasmatic | ATP [cytosol] + Cadmium [cytosol] + Water [cytosol] => ADP [cytosol] + Cadmium [periplasm] + proton [cytosol] + hydrogenphosphate [cytosol] | several | - | - | -
CD2tex: Cadmium diffusion extracellular to periplasm | Cadmium [extracellular space] <=> Cadmium [periplasm] | several | - | - | -
CD6168_GLCtex: CD6168 Glucuronide diffusion extracellular to periplasm | CD6168 Glucuronide [extracellular space] <=> CD6168 Glucuronide [periplasm] | several | - | - | -
CD6168_GLCt2pp: Glucuronate transport in via proton symport CD6168 Glucuronide, periplasmatic | CD6168 Glucuronide [periplasm] + proton [periplasm] => CD6168 Glucuronide [cytosol] + proton [cytosol] | several | - | - | -
CD6168tepp: beta-glucuronidase reaction product export CD6168, periplasmatic | CD6168 [cytosol] => CD6168 [periplasm] | several | - | - | -
CD6168tex: CD6168 diffusion extracellular to periplasm | CD6168 [extracellular space] <=> CD6168 [periplasm] | several | - | - | -
CELLBtex: cellobiose diffusion extracellular to periplasm | cellobiose [extracellular space] <=> cellobiose [periplasm] | several | - | - | -
CELLBabcpp: Cellobiose transport via ATP transporter, periplasmatic | ATP [cytosol] + cellobiose [periplasm] + Water [cytosol] => ADP [cytosol] + cellobiose [cytosol] + proton [cytosol] + hydrogenphosphate [cytosol] | several | - | - | -
CHLPHNCL_GLCtex: Chloramphenicol 3-Glucuronide diffusion extracellular to periplasm | Chloramphenicol 3-Glucuronide [extracellular space] <=> Chloramphenicol 3-Glucuronide [periplasm] | several | - | - | -
CHLPHNCL_GLCt2pp: Glucuronate transport in via proton symport Chloramphenicol 3-Glucuronide, periplasmatic | Chloramphenicol 3-Glucuronide [periplasm] + proton [periplasm] => Chloramphenicol 3-Glucuronide [cytosol] + proton [cytosol] | several | - | - | -
CHLPHNCLtepp: beta-glucuronidase reaction product export Chloramphenicol, periplasmatic | Chloramphenicol [cytosol] => Chloramphenicol [periplasm] | several | - | - | -
CHLPHNCLtex: Chloramphenicol diffusion extracellular to periplasm | Chloramphenicol [extracellular space] <=> Chloramphenicol [periplasm] | several | - | - | -
CHOLATEtex: Cholate diffusion extracellular to periplasm | Cholate [extracellular space] <=> Cholate [periplasm] | several | - | - | -
CLCXB_C_GLCtex: Carboxycelecoxib Glucuronide diffusion extracellular to periplasm | Carboxycelecoxib Glucuronide [extracellular space] <=> Carboxycelecoxib Glucuronide [periplasm] | several | - | - | -
CLCXB_C_GLCt2pp: Glucuronate transport in via proton symport Carboxycelecoxib Glucuronide, periplasmatic | Carboxycelecoxib Glucuronide [periplasm] + proton [periplasm] => Carboxycelecoxib Glucuronide [cytosol] + proton [cytosol] | several | - | - | -
CLCXB_Ctepp: beta-glucuronidase reaction product export Carboxycelecoxib, periplasmatic | Carboxycelecoxib [cytosol] => Carboxycelecoxib [periplasm] | several | - | - | -
CLCXB_Ctex: Carboxycelecoxib diffusion extracellular to periplasm | Carboxycelecoxib [extracellular space] <=> Carboxycelecoxib [periplasm] | several | - | - | -
CLCXB_GLCtex: Celecoxib Glucuronide diffusion extracellular to periplasm | Celecoxib Glucuronide [extracellular space] <=> Celecoxib Glucuronide [periplasm] | several | - | - | -
CLCXB_GLCt2pp: Glucuronate transport in via proton symport Celecoxib Glucuronide, periplasmatic | Celecoxib Glucuronide [periplasm] + proton [periplasm] => Celecoxib Glucuronide [cytosol] + proton [cytosol] | several | - | - | -
CLCXBtepp: beta-glucuronidase reaction product export Celecoxib, periplasmatic | Celecoxib [cytosol] => Celecoxib [periplasm] | several | - | - | -
CLCXBtex: Celecoxib diffusion extracellular to periplasm | Celecoxib [extracellular space] <=> Celecoxib [periplasm] | several | - | - | -
CLOBI_Ctepp: beta-glucuronidase reaction product export Clopidogrel Carboxylic Acid, periplasmatic | Clopidogrel Carboxylic Acid [cytosol] => Clopidogrel Carboxylic Acid [periplasm] | several | - | - | -
CLOBI_Ctex: Clopidogrel Carboxylic Acid diffusion extracellular to periplasm | Clopidogrel Carboxylic Acid [extracellular space] <=> Clopidogrel Carboxylic Acid [periplasm] | several | - | - | -
CLOBI_GLCtex: Clopidogrel Acyl-Beta-D-Glucuronide diffusion extracellular to periplasm | Clopidogrel Acyl-Beta-D-Glucuronide [extracellular space] <=> Clopidogrel Acyl-Beta-D-Glucuronide [periplasm] | several | - | - | -
CLOBI_GLCt2pp: Glucuronate transport in via proton symport Clopidogrel Acyl-Beta-D-Glucuronide, periplasmatic | Clopidogrel Acyl-Beta-D-Glucuronide [periplasm] + proton [periplasm] => Clopidogrel Acyl-Beta-D-Glucuronide [cytosol] + proton [cytosol] | several | - | - | -
CLtex: Chloride diffusion extracellular to periplasm | Chloride [extracellular space] <=> Chloride [periplasm] | several | - | - | -
r2137pp: Major Facilitator(MFS) TCDB:2.A.1.14.6, periplasmatic | Chloride [periplasm] <=> Chloride [cytosol] | several | - | - | -
CO2tex: carbon dioxide diffusion extracellular to periplasm | Carbon dioxide [extracellular space] <=> Carbon dioxide [periplasm] | several | - | - | -
CO2tpp: CO2 Transporter via Diffusion, periplasmatic | Carbon dioxide [periplasm] <=> Carbon dioxide [cytosol] | several | - | - | -
COBALT2tex: Co2+ diffusion extracellular to periplasm | Co2+ [extracellular space] <=> Co2+ [periplasm] | several | - | - | -
Coabcpp: Cobalt transport via ABC system, periplasmatic | ATP [cytosol] + Co2+ [periplasm] + Water [cytosol] => ADP [cytosol] + Co2+ [cytosol] + proton [cytosol] + hydrogenphosphate [cytosol] | several | - | - | -
CRO4t3pp: chromate transport out via proton antiport, periplasmatic | chromate [cytosol] + proton [periplasm] <=> chromate [periplasm] + proton [cytosol] | several | - | - | -
CRO4tex: chromate diffusion extracellular to periplasm | chromate [extracellular space] <=> chromate [periplasm] | several | - | - | -
CRVSM1tepp: beta-glucuronidase reaction product export cerivastatin-M1, periplasmatic | cerivastatin-M1 [cytosol] => cerivastatin-M1 [periplasm] | several | - | - | -
CRVSM1tex: cerivastatin-M1 diffusion extracellular to periplasm | cerivastatin-M1 [extracellular space] <=> cerivastatin-M1 [periplasm] | several | - | - | -
CRVSM23tepp: beta-glucuronidase reaction product export cerivastatin-M23, periplasmatic | cerivastatin-M23 [cytosol] => cerivastatin-M23 [periplasm] | several | - | - | -
CRVSM23tex: cerivastatin-M23 diffusion extracellular to periplasm | cerivastatin-M23 [extracellular space] <=> cerivastatin-M23 [periplasm] | several | - | - | -
CU2tex: Cu2+ diffusion extracellular to periplasm | Cu2+ [extracellular space] <=> Cu2+ [periplasm] | several | - | - | -
Cuabcpp: Copper transport via ABC system, periplasmatic | ATP [cytosol] + Cu2+ [periplasm] + Water [cytosol] => ADP [cytosol] + Cu2+ [cytosol] + proton [cytosol] + hydrogenphosphate [cytosol] | several | - | - | -
Cut1pp: Copper export via ATPase, periplasmatic | ATP [cytosol] + Cu2+ [cytosol] + Water [cytosol] => ADP [cytosol] + Cu2+ [periplasm] + proton [cytosol] + hydrogenphosphate [cytosol] | several | - | - | -
CVM1GLUCtex: cerivastatin-M1-glucuronide diffusion extracellular to periplasm | cerivastatin-M1-glucuronide [extracellular space] <=> cerivastatin-M1-glucuronide [periplasm] | several | - | - | -
CVM1GLUCt2pp: Glucuronate transport in via proton symport cerivastatin-M1-glucuronide, periplasmatic | cerivastatin-M1-glucuronide [periplasm] + proton [periplasm] => cerivastatin-M1-glucuronide [cytosol] + proton [cytosol] | several | - | - | -
CVM23GLUCtex: cerivastatin-M23-glucuronide diffusion extracellular to periplasm | cerivastatin-M23-glucuronide [extracellular space] <=> cerivastatin-M23-glucuronide [periplasm] | several | - | - | -
CVM23GLUCt2pp: Glucuronate transport in via proton symport cerivastatin-M23-glucuronide, periplasmatic | cerivastatin-M23-glucuronide [periplasm] + proton [periplasm] => cerivastatin-M23-glucuronide [cytosol] + proton [cytosol] | several | - | - | -
CYTDtex: Cytidine diffusion extracellular to periplasm | Cytidine [extracellular space] <=> Cytidine [periplasm] | several | - | - | -
CYTDt2rpp: Cytidine Transport in via Proton Symport, Reversible, periplasmatic | Cytidine [periplasm] + proton [periplasm] <=> Cytidine [cytosol] + proton [cytosol] | several | - | - | -
DAA_GLCtex: Deaminated Amiodarone Glucuronide (M14) diffusion extracellular to periplasm | Deaminated Amiodarone Glucuronide (M14) [extracellular space] <=> Deaminated Amiodarone Glucuronide (M14) [periplasm] | several | - | - | -
DAA_GLCt2pp: Glucuronate transport in via proton symport Deaminated Amiodarone Glucuronide (M14), periplasmatic | Deaminated Amiodarone Glucuronide (M14) [periplasm] + proton [periplasm] => Deaminated Amiodarone Glucuronide (M14) [cytosol] + proton [cytosol] | several | - | - | -
DAAtepp: beta-glucuronidase reaction product export Deaminated Amiodarone (M5), periplasmatic | Deaminated Amiodarone (M5) [cytosol] => Deaminated Amiodarone (M5) [periplasm] | several | - | - | -
DAAtex: Deaminated Amiodarone (M5) diffusion extracellular to periplasm | Deaminated Amiodarone (M5) [extracellular space] <=> Deaminated Amiodarone (M5) [periplasm] | several | - | - | -
DAD_2tex: 2-deoxyadenosine diffusion extracellular to periplasm | 2-deoxyadenosine [extracellular space] <=> 2-deoxyadenosine [periplasm] | several | - | - | -
DADNt2rpp: deoxyadenosine transport in via proton symport reversible, periplasmatic | 2-deoxyadenosine [periplasm] + proton [periplasm] <=> 2-deoxyadenosine [cytosol] + proton [cytosol] | several | - | - | -
DCF_GLCtex: Diclofenac Acyl Glucuronide diffusion extracellular to periplasm | Diclofenac Acyl Glucuronide [extracellular space] <=> Diclofenac Acyl Glucuronide [periplasm] | several | - | - | -
DCF_GLCt2pp: Glucuronate transport in via proton symport Diclofenac Acyl Glucuronide, periplasmatic | Diclofenac Acyl Glucuronide [periplasm] + proton [periplasm] => Diclofenac Acyl Glucuronide [cytosol] + proton [cytosol] | several | - | - | -
DCFtepp: beta-glucuronidase reaction product export Diclofenac, periplasmatic | Diclofenac [cytosol] => Diclofenac [periplasm] | several | - | - | -
DCFtex: Diclofenac diffusion extracellular to periplasm | Diclofenac [extracellular space] <=> Diclofenac [periplasm] | several | - | - | -
DCYTtex: Deoxycytidine diffusion extracellular to periplasm | Deoxycytidine [extracellular space] <=> Deoxycytidine [periplasm] | several | - | - | -
DCYTt2rpp: deoxycytidine transport in via proton symport reversible, periplasmatic | Deoxycytidine [periplasm] + proton [periplasm] <=> Deoxycytidine [cytosol] + proton [cytosol] | several | - | - | -
DDEA_GLCtex: Di-N-Desethylamiodarone Glucuronide Conjugate (DDEA_Glc)  diffusion extracellular to periplasm | Di-N-Desethylamiodarone Glucuronide Conjugate (DDEA_Glc) [extracellular space] <=> Di-N-Desethylamiodarone Glucuronide Conjugate (DDEA_Glc) [periplasm] | several | - | - | -
DDEA_GLCt2pp: Glucuronate transport in via proton symport Di-N-Desethylamiodarone Glucuronide Conjugate (DDEA_Glc), periplasmatic | Di-N-Desethylamiodarone Glucuronide Conjugate (DDEA_Glc) [periplasm] + proton [periplasm] => Di-N-Desethylamiodarone Glucuronide Conjugate (DDEA_Glc) [cytosol] + proton [cytosol] | several | - | - | -
DDEAtepp: beta-glucuronidase reaction product export Di-N-Desethylamiodarone (DDEA), periplasmatic | Di-N-Desethylamiodarone (DDEA) [cytosol] => Di-N-Desethylamiodarone (DDEA) [periplasm] | several | - | - | -
DDEAtex: Di-N-Desethylamiodarone (DDEA)  diffusion extracellular to periplasm | Di-N-Desethylamiodarone (DDEA) [extracellular space] <=> Di-N-Desethylamiodarone (DDEA) [periplasm] | several | - | - | -
DES_ASTZL_GLCtex: Desmethylastemozole Glucuronide diffusion extracellular to periplasm | Desmethylastemozole Glucuronide [extracellular space] <=> Desmethylastemozole Glucuronide [periplasm] | several | - | - | -
DES_ASTZL_GLCt2pp: Glucuronate transport in via proton symport Desmethylastemozole Glucuronide, periplasmatic | Desmethylastemozole Glucuronide [periplasm] + proton [periplasm] => Desmethylastemozole Glucuronide [cytosol] + proton [cytosol] | several | - | - | -
DES_ASTZLtepp: beta-glucuronidase reaction product export Desmethylastemizole, periplasmatic | Desmethylastemizole [cytosol] => Desmethylastemizole [periplasm] | several | - | - | -
DES_ASTZLtex: Desmethylastemizole diffusion extracellular to periplasm | Desmethylastemizole [extracellular space] <=> Desmethylastemizole [periplasm] | several | - | - | -
DFDCYTDtex: Gemcitabine diffusion extracellular to periplasm | Gemcitabine [extracellular space] <=> Gemcitabine [periplasm] | several | - | - | -
DFDCYTDabcpp: Gemcitabine (2,2-difluorodeoxycytidine) Purine nucleoside ABC transporter, periplasmatic | ATP [cytosol] + Gemcitabine [periplasm] + Water [cytosol] => ADP [cytosol] + Gemcitabine [cytosol] + proton [cytosol] + hydrogenphosphate [cytosol] | several | - | - | -
DFDURItepp: 2,2-Difluorodeoxyuridine export, periplasmatic | 2,2-Difluorodeoxyuridine [cytosol] => 2,2-Difluorodeoxyuridine [periplasm] | several | - | - | -
DFDURItex: 2,2-Difluorodeoxyuridine diffusion extracellular to periplasm | 2,2-Difluorodeoxyuridine [extracellular space] <=> 2,2-Difluorodeoxyuridine [periplasm] | several | - | - | -
DGCHOLtex: glycochenodeoxycholate diffusion extracellular to periplasm | glycochenodeoxycholate [extracellular space] <=> glycochenodeoxycholate [periplasm] | several | - | - | -
DGSNtex: Deoxyguanosine diffusion extracellular to periplasm | Deoxyguanosine [extracellular space] <=> Deoxyguanosine [periplasm] | several | - | - | -
DGSNt2pp: deoxyguanosine transport in via proton symport, periplasmatic | Deoxyguanosine [periplasm] + proton [periplasm] => Deoxyguanosine [cytosol] + proton [cytosol] | several | - | - | -
DHNAtex: 1,4-Dihydroxy-2-naphthoate diffusion extracellular to periplasm | 1,4-Dihydroxy-2-naphthoate [extracellular space] <=> 1,4-Dihydroxy-2-naphthoate [periplasm] | several | - | - | -
tDHNApp: Transport of 1,4-Dihydroxy-2-naphthoate, hypothetical reaction, periplasmatic | 1,4-Dihydroxy-2-naphthoate [periplasm] <=> 1,4-Dihydroxy-2-naphthoate [cytosol] | several | - | - | -
DIGOXIN_GLCtex: Digoxin 16-Glucuronide diffusion extracellular to periplasm | Digoxin 16-Glucuronide [extracellular space] <=> Digoxin 16-Glucuronide [periplasm] | several | - | - | -
DIGOXIN_GLCt2pp: Glucuronate transport in via proton symport Digoxin 16-Glucuronide, periplasmatic | Digoxin 16-Glucuronide [periplasm] + proton [periplasm] => Digoxin 16-Glucuronide [cytosol] + proton [cytosol] | several | - | - | -
DIGOXINtepp: beta-glucuronidase reaction product export Digoxin, periplasmatic | Digoxin [cytosol] => Digoxin [periplasm] | several | - | - | -
DIGOXINtex: Digoxin diffusion extracellular to periplasm | Digoxin [extracellular space] <=> Digoxin [periplasm] | several | - | - | -
DINtex: Deoxyinosine diffusion extracellular to periplasm | Deoxyinosine [extracellular space] <=> Deoxyinosine [periplasm] | several | - | - | -
DINSt2pp: deoxyinosine transport in via proton symport, periplasmatic | Deoxyinosine [periplasm] + proton [periplasm] => Deoxyinosine [cytosol] + proton [cytosol] | several | - | - | -
DLB_GLCtex: Deleobuvir Glucuronide diffusion extracellular to periplasm | Deleobuvir Glucuronide [extracellular space] <=> Deleobuvir Glucuronide [periplasm] | several | - | - | -
DLB_GLCt2pp: Glucuronate transport in via proton symport Deleobuvir Glucuronide, periplasmatic | Deleobuvir Glucuronide [periplasm] + proton [periplasm] => Deleobuvir Glucuronide [cytosol] + proton [cytosol] | several | - | - | -
DLBtepp: beta-glucuronidase reaction product export Deleobuvir, periplasmatic | Deleobuvir [cytosol] => Deleobuvir [periplasm] | several | - | - | -
DLBtex: Deleobuvir diffusion extracellular to periplasm | Deleobuvir [extracellular space] <=> Deleobuvir [periplasm] | several | - | - | -
DNPZ_5DEStepp: beta-glucuronidase reaction product export 5-O-Desmethyl Donepezil, periplasmatic | 5-O-Desmethyl Donepezil [cytosol] => 5-O-Desmethyl Donepezil [periplasm] | several | - | - | -
DNPZ_5DEStex: 5-O-Desmethyl Donepezil diffusion extracellular to periplasm | 5-O-Desmethyl Donepezil [extracellular space] <=> 5-O-Desmethyl Donepezil [periplasm] | several | - | - | -
DNPZ_6DEStepp: beta-glucuronidase reaction product export 6-O-Desmethyldonepezil, periplasmatic | 6-O-Desmethyldonepezil [cytosol] => 6-O-Desmethyldonepezil [periplasm] | several | - | - | -
DNPZ_6DEStex: 6-O-Desmethyldonepezil diffusion extracellular to periplasm | 6-O-Desmethyldonepezil [extracellular space] <=> 6-O-Desmethyldonepezil [periplasm] | several | - | - | -
DNPZ_M11tex: Donepezil Metabolite M11 diffusion extracellular to periplasm | Donepezil Metabolite M11 [extracellular space] <=> Donepezil Metabolite M11 [periplasm] | several | - | - | -
DNPZ_M11t2pp: Glucuronate transport in via proton symport Donepezil Metabolite M11, periplasmatic | Donepezil Metabolite M11 [periplasm] + proton [periplasm] => Donepezil Metabolite M11 [cytosol] + proton [cytosol] | several | - | - | -
DNPZ_M12tex: Donepezil Metabolite M12 diffusion extracellular to periplasm | Donepezil Metabolite M12 [extracellular space] <=> Donepezil Metabolite M12 [periplasm] | several | - | - | -
DNPZ_M12t2pp: Glucuronate transport in via proton symport Donepezil Metabolite M12, periplasmatic | Donepezil Metabolite M12 [periplasm] + proton [periplasm] => Donepezil Metabolite M12 [cytosol] + proton [cytosol] | several | - | - | -